Organism: Cellulophaga fucicola. Proteins placed by automatic annotation (unreviewed entries).

Sub-pathway: L-homocysteine from O-succinyl-L-homoserine
Step 1 of 1. Genes: metZ (SAMN05660313_01724, A0A1K1P9I7)
  O-succinyl-L-homoserine + hydrogen sulfide = L-homocysteine + succinate [RHEA:27826]

Sub-pathway: L-homoserine from L-aspartate
Step 1 of 3: aspartate kinase (EC 2.7.2.4). Genes: SAMN05660313_02787 (A0A1K1QLV0)
  L-aspartate + ATP = 4-phospho-L-aspartate + ADP [RHEA:23776]
Step 1 of 3: aspartate kinase (EC 2.7.2.4); homoserine dehydrogenase (EC 1.1.1.3). Genes: SAMN05660313_00004 (A0A1K1LQR4), SAMN05660313_01725 (A0A1K1PAL1)
  L-aspartate + ATP = 4-phospho-L-aspartate + ADP [RHEA:23776]
  L-homoserine + NAD(+) = L-aspartate 4-semialdehyde + NADH + H(+) [RHEA:15757]
  L-homoserine + NADP(+) = L-aspartate 4-semialdehyde + NADPH + H(+) [RHEA:15761]
Step 2 of 3: aspartate-semialdehyde dehydrogenase (EC 1.2.1.11). Genes: asd (SAMN05660313_02268, A0A1K1Q215)
  L-aspartate 4-semialdehyde + phosphate + NADP(+) = 4-phospho-L-aspartate + NADPH + H(+) [RHEA:24284]

Sub-pathway: L-methionine from L-homocysteine (MetE route)
Step 1 of 1: 5-methyltetrahydropteroyltriglutamate--homocysteine S-methyltransferase (EC 2.1.1.14). Genes: metE (SAMN05660313_01786, A0A1K1PF55)
  5-methyltetrahydropteroyltri-L-glutamate + L-homocysteine = tetrahydropteroyltri-L-glutamate + L-methionine [RHEA:21196]

Sub-pathway: L-methionine from L-homocysteine (MetH route)
Step 1 of 1: methionine synthase (EC 2.1.1.13). Genes: SAMN05660313_01711 (A0A1K1P9Y3)
  (6S)-5-methyl-5,6,7,8-tetrahydrofolate + L-homocysteine = (6S)-5,6,7,8-tetrahydrofolate + L-methionine [RHEA:11172]

Pathway: L-methionine biosynthesis via de novo pathway (amino-acid biosynthesis) in Cellulophaga fucicola.
